# Cell wall organisation > sporopollenin > biosynthesis

Organism: Cardamine hirsuta
Source: MapMan bin assignment (PLAZA 5.0)

Cell wall organisation > sporopollenin > biosynthesis > transcriptional regulator (MS1) (1):
CARHR191300

Cell wall organisation > sporopollenin > biosynthesis > transcriptional key regulator (MS188) (1):
CARHR269480

Cell wall organisation > sporopollenin > biosynthesis > acyl-CoA synthetase (ACS5) (1):
- CARHR048740

Cell wall organisation > sporopollenin > biosynthesis > fatty acyl-CoA reductase (MS2) (1):
CARHR086540

Cell wall organisation > sporopollenin > biosynthesis > hydroxyalkyl alpha-pyrone synthase (3):
CARHR000290, CARHR243140, CARHR248080

Cell wall organisation > sporopollenin > biosynthesis > tetraketide alpha-pyrone reductase (TKPR) (2):
CARHR061320, CARHR243740

Cell wall organisation > sporopollenin > biosynthesis > medium-chain fatty acid hydroxylase (DEX2) (1):
- CARHR001190

Cell wall organisation > sporopollenin > biosynthesis > long-chain fatty acid hydroxylase (1):
- CARHR062430

Identifier: 21.8.1
Parent bin: Cell wall organisation > sporopollenin
Child terms with annotated genes: Cell wall organisation > sporopollenin > biosynthesis > transcriptional regulator (MS1) (1); Cell wall organisation > sporopollenin > biosynthesis > transcriptional key regulator (MS188) (1); Cell wall organisation > sporopollenin > biosynthesis > acyl-CoA synthetase (ACS5) (1); Cell wall organisation > sporopollenin > biosynthesis > fatty acyl-CoA reductase (MS2) (1); Cell wall organisation > sporopollenin > biosynthesis > hydroxyalkyl alpha-pyrone synthase (3); Cell wall organisation > sporopollenin > biosynthesis > tetraketide alpha-pyrone reductase (TKPR) (2); Cell wall organisation > sporopollenin > biosynthesis > medium-chain fatty acid hydroxylase (DEX2) (1); Cell wall organisation > sporopollenin > biosynthesis > long-chain fatty acid hydroxylase (1)
